EMBL GEMs Porphyromonas levii DSM 23370: Nucleotide Salvage Pathway
Organism: Porphyromonas levii DSM 23370
87 reactions and 32 genes.
The model file names no subsystems; reactions are grouped by the subsystem or pathway that their identifiers have in BiGG, VMH, KEGG or MetaCyc, so a group may be only a fragment of its pathway.

1. 2',3'-cyclic-nucleotide phosphodiesterase (UMP) (periplasm), EC 3.1.4.16
   2',3'-Cyclic UMP + H2O → 3'-UMP + H+  (periplasm)
   Genes: IX315_RS07785 [WP_018357682_1]

2. 3'-nucleotidase (UMP) (periplasm), EC 3.1.3.6
   3'-UMP + H2O → Phosphate + Uridine  (periplasm)
   Genes: IX315_RS07785 [WP_018357682_1]

3. 2',3'-cyclic-nucleotide phosphodiesterase (CMP) (periplasm), EC 3.1.4.16
   2',3'-Cyclic CMP + H2O → 3'-cmp + H+  (periplasm)
   Genes: IX315_RS07785 [WP_018357682_1]

4. 3'-nucleotidase (CMP) (periplasm), EC 3.1.3.6
   3'-cmp + H2O → Cytidine + Phosphate  (periplasm)
   Genes: IX315_RS07785 [WP_018357682_1]

5. 2',3'-cyclic-nucleotide phosphodiesterase (AMP) (periplasm), EC 3.1.4.16
   2',3'-Cyclic AMP + H2O → 3'-AMP + H+  (periplasm)
   Genes: IX315_RS07785 [WP_018357682_1]

6. 3'-nucleotidase (AMP) (periplasm), EC 3.1.3.6
   3'-AMP + H2O → Adenosine + Phosphate  (periplasm)
   Genes: IX315_RS07785 [WP_018357682_1]

7. 2',3'-cyclic-nucleotide phosphodiesterase (GMP) (periplasm), EC 3.1.4.16
   2',3'-Cyclic GMP + H2O → 3'-GMP + H+  (periplasm)
   Genes: IX315_RS07785 [WP_018357682_1]

8. 3'-nucleotidase (GMP) (periplasm), EC 3.1.3.6
   3'-GMP + H2O → Guanosine + Phosphate  (periplasm)
   Genes: IX315_RS07785 [WP_018357682_1]

9. Adenylate kinase, EC 2.7.4.3
   AMP + ATP ⇌ 2 ADP  (cytosol)
   Genes: IX315_RS08795 [WP_018359034_1]

10. Adentylate kinase (GTP), EC 2.7.4.4
   AMP + GTP ⇌ ADP + GDP  (cytosol)
   Genes: IX315_RS08795 [WP_018359034_1]

11. Ap4A synthetase, EC 2.7.7
   2 ATP + H+ → P1,P4-Bis(5'-adenosyl) tetraphosphate + Diphosphate  (cytosol)
   Genes: WP_018359361.1

12. Ap4A hydrolase, EC 3.6.1.41
   P1,P4-Bis(5'-adenosyl) tetraphosphate + H2O → 2 ADP + 2 H+  (cytosol)

13. ATP amine hydrolysis (spontaneous), EC 3.5.4.18
   ATP + H+ + H2O → ITP + Ammonium  (cytosol)
   Genes: none (spontaneous)

14. Adentylate kinase (ITP)
   AMP + ITP ⇌ ADP + IDP  (cytosol)
   Genes: IX315_RS08795 [WP_018359034_1]

15. Nucleoside-triphosphatase (ITP), EC 3.6.1.5
   H2O + ITP → H+ + IDP + Phosphate  (cytosol)
   Genes: rsgA [WP_018357343_1]

16. Nucleoside triphosphate pyrophosphorylase (itp), EC 3.6.1.8
   H2O + ITP → H+ + IMP + Diphosphate  (cytosol)
   Genes: WP_018357803.1 or WP_018358842.1

17. Cytosine deaminase, EC 3.5.4.1
   Cytosine + H+ + H2O → Ammonium + Uracil  (cytosol)
   Genes: IX315_RS06345 [WP_018358491_1]

18. Deoxyuridine phosphorylase, EC 2.4.2.4
   Deoxyuridine + Phosphate ⇌ 2-Deoxy-D-ribose 1-phosphate + Uracil  (cytosol)
   Genes: WP_018358832.1 or WP_033408412.1

19. Purine-nucleoside phosphorylase (Deoxyadenosine), EC 2.4.2.1
   Deoxyadenosine + Phosphate ⇌ 2-Deoxy-D-ribose 1-phosphate + Adenine  (cytosol)
   Genes: WP_018358832.1 or WP_033408412.1

20. Purine-nucleoside phosphorylase (Deoxyguanosine), EC 2.4.2.4
   Deoxyguanosine + Phosphate ⇌ 2-Deoxy-D-ribose 1-phosphate + Guanine  (cytosol)
   Genes: WP_018358832.1 or WP_033408412.1

21. Purine-nucleoside phosphorylase (Deoxyinosine), EC 2.4.2.4
   Deoxyinosine + Phosphate ⇌ 2-Deoxy-D-ribose 1-phosphate + Hypoxanthine  (cytosol)
   Genes: WP_018358832.1 or WP_033408412.1

22. Thymidine phosphorylase, EC 2.4.2.4
   Phosphate + Thymidine ⇌ 2-Deoxy-D-ribose 1-phosphate + Thymine  (cytosol)

23. Hypoxanthine phosphoribosyltransferase (Hypoxanthine), EC 2.4.2.8
   Hypoxanthine + 5-Phospho-alpha-D-ribose 1-diphosphate → IMP + Diphosphate  (cytosol)
   Genes: IX315_RS08800 [WP_018359033_1]

24. Purine-nucleoside phosphorylase (Inosine), EC 2.4.2.15
   Inosine + Phosphate ⇌ Hypoxanthine + Alpha-D-Ribose 1-phosphate  (cytosol)
   Genes: WP_018358832.1 or WP_033408412.1

25. Purine-nucleoside phosphorylase (Adenosine), EC 2.4.2.1
   Adenosine + Phosphate ⇌ Adenine + Alpha-D-Ribose 1-phosphate  (cytosol)
   Genes: WP_018358832.1 or WP_033408412.1

26. Purine-nucleoside phosphorylase (Guanosine), EC 2.4.2.15
   Guanosine + Phosphate ⇌ Guanine + Alpha-D-Ribose 1-phosphate  (cytosol)
   Genes: WP_018358832.1 or WP_033408412.1

27. Guanine phosphoribosyltransferase, EC 2.4.2.8
   Guanine + 5-Phospho-alpha-D-ribose 1-diphosphate → GMP + Diphosphate  (cytosol)
   Genes: IX315_RS08800 [WP_018359033_1]

28. Guanylate kinase (GMP:ATP), EC 2.7.4.8
   ATP + GMP ⇌ ADP + GDP  (cytosol)
   Genes: WP_018358951.1 or IX315_RS08795 [WP_018359034_1]

29. 5'-nucleotidase (GMP), EC 3.1.3.5
   GMP + H2O → Guanosine + Phosphate  (cytosol)
   Genes: IX315_RS07785 [WP_018357682_1]

30. Purine-nucleoside phosphorylase (Xanthosine), EC 2.4.2.1
   Phosphate + Xanthosine ⇌ Alpha-D-Ribose 1-phosphate + Xanthine  (cytosol)
   Genes: WP_018358832.1 or WP_033408412.1

31. Uracil phosphoribosyltransferase, EC 2.4.2.9
   5-Phospho-alpha-D-ribose 1-diphosphate + Uracil → Diphosphate + UMP  (cytosol)
   Genes: upp [WP_018357404_1]

32. 5'-nucleotidase (UMP), EC 3.1.3.5
   H2O + UMP → Phosphate + Uridine  (cytosol)
   Genes: WP_018357299.1 or IX315_RS07785 [WP_018357682_1]

33. Uridine kinase  ATPUridine, EC 2.7.1.48
   ATP + Uridine → ADP + H+ + UMP  (cytosol)
   Genes: WP_018358366.1

34. UMP kinase, EC 2.7.4.4
   ATP + UMP ⇌ ADP + UDP  (cytosol)
   Genes: WP_018357363.1 or WP_018358348.1

35. Uridine kinase (GTP:Uridine), EC 2.7.1.48
   GTP + Uridine → GDP + H+ + UMP  (cytosol)
   Genes: WP_018358366.1

36. Cytidylate kinase (CMP), EC 2.7.4.25
   ATP + CMP ⇌ ADP + CDP  (cytosol)
   Genes: WP_018358348.1

37. Nucleoside-diphosphate kinase (ATP:CDP), EC 2.7.4.6
   ATP + CDP ⇌ ADP + CTP  (cytosol)

38. Nucleoside-triphosphatase (CTP), EC 3.6.1.5
   CTP + H2O → CDP + H+ + Phosphate  (cytosol)
   Genes: rsgA [WP_018357343_1]

39. Ribonucleoside-diphosphate reductase (CDP), EC 1.17.4.1
   CDP + Reduced thioredoxin → DCDP + H2O + Oxidized thioredoxin  (cytosol)
   Genes: IX315_RS08315 [WP_018358317_1] or WP_018358852.1 or (IX315_RS04820 [WP_018359265_1] and IX315_RS04825 [WP_018359266_1])

40. Cytidylate kinase (dCMP), EC 2.7.4.25
   ATP + DCMP ⇌ ADP + DCDP  (cytosol)
   Genes: WP_018358348.1

41. Nucleoside triphosphate pyrophosphorylase (ctp), EC 3.6.1.8
   CTP + H2O → CMP + H+ + Diphosphate  (cytosol)
   Genes: WP_018357803.1

42. Ribonucleoside triphosphate reductase  CTP, EC 1.17.4.2
   CTP + Reduced thioredoxin → DCTP + H2O + Oxidized thioredoxin  (cytosol)
   Genes: WP_018358153.1 or WP_018358334.1

43. Nucleoside triphosphate pyrophosphorylase (dctp), EC 3.6.1.65
   DCTP + H2O → DCMP + H+ + Diphosphate  (cytosol)
   Genes: WP_018357803.1

44. 5'-nucleotidase (dCMP), EC 3.1.3.89
   DCMP + H2O → Deoxycytidine + Phosphate  (cytosol)
   Genes: IX315_RS07785 [WP_018357682_1]

45. Deoxycytidine deaminase, EC 3.5.4.5
   Deoxycytidine + H+ + H2O → Deoxyuridine + Ammonium  (cytosol)
   Genes: IX315_RS07745 [WP_018358360_1]

46. Deoxyuridine kinase (ATP:Deoxyuridine), EC 2.7.1.21
   ATP + Deoxyuridine → ADP + DUMP + H+  (cytosol)
   Genes: IX315_RS08605 [WP_033408687_1]

47. 5'-nucleotidase (dUMP), EC 3.1.3.89
   DUMP + H2O → Deoxyuridine + Phosphate  (cytosol)
   Genes: WP_018357299.1 or IX315_RS07785 [WP_018357682_1]

48. Thymidylate synthase, EC 2.1.1.45
   DUMP + 5,10-Methylenetetrahydrofolate → 7,8-Dihydrofolate + DTMP  (cytosol)
   Genes: WP_018358709.1

49. DTMP kinase, EC 2.7.4.9
   ATP + DTMP ⇌ ADP + DTDP  (cytosol)

50. Nucleoside-diphosphate kinase (ATP:dTDP), EC 2.7.4.6
   ATP + DTDP ⇌ ADP + DTTP  (cytosol)

51. Nucleoside triphosphate pyrophosphorylase (dttp), EC 3.6.1.19
   DTTP + H2O → DTMP + H+ + Diphosphate  (cytosol)
   Genes: WP_018357803.1

52. 5'-nucleotidase (dTMP), EC 3.1.3.89
   DTMP + H2O → Phosphate + Thymidine  (cytosol)
   Genes: WP_018357299.1 or IX315_RS07785 [WP_018357682_1]

53. Thymidine kinase (ATP:thymidine), EC 2.7.1.21
   ATP + Thymidine → ADP + DTMP + H+  (cytosol)
   Genes: IX315_RS08605 [WP_033408687_1]

54. Uridylate kinase (dUMP), EC 2.7.4.9
   ATP + DUMP ⇌ ADP + DUDP  (cytosol)
   Genes: WP_018358348.1

55. Diguanylate cyclase
   2 GTP → 2 Diphosphate + Cyclic diguanosine monophosphate  (cytosol)
   Genes: WP_018358160.1 or WP_018359134.1

56. GTP diphosphohydrolase, EC 3.6.1.5
   GTP + 2 H2O → GMP + 2 H+ + 2 Phosphate  (cytosol)
   Genes: WP_018357567.1

57. GTP amine hydrolysis (spontaneous)
   GTP + H+ + H2O → Ammonium + XTP  (cytosol)
   Genes: none (spontaneous)

58. Nucleoside triphosphate pyrophosphorylase (xtp), EC 3.6.1.66
   H2O + XTP → H+ + Diphosphate + Xanthosine 5'-phosphate  (cytosol)
   Genes: WP_018358842.1

59. 5'-nucleotidase (XMP), EC 3.1.3.5
   H2O + Xanthosine 5'-phosphate → Phosphate + Xanthosine  (cytosol)
   Genes: IX315_RS07785 [WP_018357682_1]

60. Linear diguanylate phosphodiesterase
   H2O + 5-Phosphoguanylyl(3->5)guanosine → 2 GMP + H+  (cytosol)

61. Nicotinate-nucleotide adenylyltransferase, EC 2.7.7.18
   ATP + H+ + Nicotinate D-ribonucleotide ⇌ Deamino-NAD+ + Diphosphate  (cytosol)
   Genes: WP_018358272.1

62. 5'-nucleotidase (CMP), EC 3.1.3.91
   CMP + H2O → Cytidine + Phosphate  (cytosol)
   Genes: IX315_RS07785 [WP_018357682_1]

63. Cytidine deaminase, EC 3.5.4.5
   Cytidine + H+ + H2O → Ammonium + Uridine  (cytosol)
   Genes: IX315_RS07745 [WP_018358360_1]

64. Cytidine kinase (GTP), EC 2.7.1.48
   Cytidine + GTP → CMP + GDP + H+  (cytosol)
   Genes: WP_018358366.1

65. 5'-nucleotidase (AMP), EC 3.1.3.5
   AMP + H2O → Adenosine + Phosphate  (cytosol)
   Genes: IX315_RS07785 [WP_018357682_1]

66. Adenosine kinase, EC 2.7.1.74
   Adenosine + ATP → ADP + AMP + H+  (cytosol)
   Genes: IX315_RS08795 [WP_018359034_1]

67. Nucleoside-triphosphatase (GTP), EC 3.6.5.6
   GTP + H2O → GDP + H+ + Phosphate  (cytosol)
   Genes: rsgA [WP_018357343_1]

68. Nucleoside triphosphate pyrophosphorylase (gtp), EC 3.6.1.8
   GTP + H2O → GMP + H+ + Diphosphate  (cytosol)
   Genes: WP_018357803.1

69. Nucleoside triphosphate pyrophosphorylase (atp), EC 3.6.1.8
   ATP + H2O → AMP + H+ + Diphosphate  (cytosol)
   Genes: WP_018357803.1

70. Nucleoside triphosphate pyrophosphorylase (utp), EC 3.6.1.8
   H2O + UTP → H+ + Diphosphate + UMP  (cytosol)
   Genes: WP_018357803.1

71. Ribonucleoside-diphosphate reductase (ADP), EC 1.17.4.1
   ADP + Reduced thioredoxin → DADP + H2O + Oxidized thioredoxin  (cytosol)
   Genes: IX315_RS08315 [WP_018358317_1] or WP_018358852.1 or (IX315_RS04820 [WP_018359265_1] and IX315_RS04825 [WP_018359266_1])

72. Deoxyadenylate kinase, EC 2.7.4.3
   ATP + DAMP ⇌ ADP + DADP  (cytosol)
   Genes: WP_018358571.1 or IX315_RS08795 [WP_018359034_1]

73. Ribonucleoside-diphosphate reductase (GDP), EC 1.17.4.1
   GDP + Reduced thioredoxin → DGDP + H2O + Oxidized thioredoxin  (cytosol)
   Genes: IX315_RS08315 [WP_018358317_1] or WP_018358852.1 or (IX315_RS04820 [WP_018359265_1] and IX315_RS04825 [WP_018359266_1])

74. Deoxyguanylate kinase (dGMP:ATP), EC 2.7.4.8
   ATP + DGMP ⇌ ADP + DGDP  (cytosol)
   Genes: WP_018358951.1 or IX315_RS08795 [WP_018359034_1]

75. Ribonucleoside-diphosphate reductase (UDP), EC 1.17.4.1
   Reduced thioredoxin + UDP → DUDP + H2O + Oxidized thioredoxin  (cytosol)
   Genes: IX315_RS08315 [WP_018358317_1] or WP_018358852.1 or (IX315_RS04820 [WP_018359265_1] and IX315_RS04825 [WP_018359266_1])

76. Ribonucleoside triphosphate reductase  ATP, EC 1.17.4.2
   ATP + Reduced thioredoxin → DATP + H2O + Oxidized thioredoxin  (cytosol)
   Genes: WP_018358153.1 or WP_018358334.1

77. DATP amine hydrolysis (spontaneous)
   DATP + H+ + H2O → DITP + Ammonium  (cytosol)
   Genes: none (spontaneous)

78. Nucleoside triphosphate pyrophosphorylase (ditp), EC 3.6.1.66
   DITP + H2O → DIMP + H+ + Diphosphate  (cytosol)
   Genes: WP_018357803.1 or WP_018358842.1

79. 5'-nucleotidase (dIMP)
   DIMP + H2O → Deoxyinosine + Phosphate  (cytosol)

80. Nucleoside triphosphate pyrophosphorylase (datp), EC 3.6.1.19
   DATP + H2O → DAMP + H+ + Diphosphate  (cytosol)
   Genes: WP_018357803.1

81. 5'-nucleotidase (dAMP), EC 3.1.3.89
   DAMP + H2O → Deoxyadenosine + Phosphate  (cytosol)
   Genes: IX315_RS07785 [WP_018357682_1]

82. Ribonucleoside triphosphate reductase  GTP, EC 1.17.4.2
   GTP + Reduced thioredoxin → DGTP + H2O + Oxidized thioredoxin  (cytosol)
   Genes: WP_018358153.1 or WP_018358334.1

83. Nucleoside triphosphate pyrophosphorylase (dgtp), EC 3.6.1.19
   DGTP + H2O → DGMP + H+ + Diphosphate  (cytosol)
   Genes: WP_018357803.1

84. 5'-nucleotidase (dGMP), EC 3.1.3.89
   DGMP + H2O → Deoxyguanosine + Phosphate  (cytosol)
   Genes: IX315_RS07785 [WP_018357682_1]

85. Nucleoside triphosphate tripolyhydrolase, EC 3.1.5.1
   DGTP + H2O → Deoxyguanosine + Inorganic triphosphate  (cytosol)
   Genes: dgt [WP_026215541_1]

86. Ribonucleoside triphosphate reductase  UTP, EC 1.17.4.2
   Reduced thioredoxin + UTP → DUTP + H2O + Oxidized thioredoxin  (cytosol)
   Genes: WP_018358153.1 or WP_018358334.1

87. DUTP diphosphatase, EC 3.6.1.23
   DUTP + H2O → DUMP + H+ + Diphosphate  (cytosol)
   Genes: WP_026215540.1